Pathway: Apoptosis - Sphaerodactylus townsendi (Townsend's least gecko)
KEGG pathway stow04210
Organism: Sphaerodactylus townsendi (Townsend's least gecko) (Eukaryotes > Animals > Reptiles > Squamata)
Genes are placed on KEGG's reference pathway by orthology. The organism may not use every step.
Class: Cellular Processes > Cell growth and death

Apoptosis is a genetically programmed process for the elimination of damaged or redundant cells by activation of caspases (aspartate-specific cysteine proteases). The onset of apoptosis is controlled by numerous interrelating processes. The 'extrinsic' pathway involves stimulation of members of the tumor necrosis factor (TNF) receptor subfamily, such as TNFRI, CD95/Fas or TRAILR (death receptors), located at the cell surface, by their specific ligands, such as TNF-alpha, FasL or TRAIL, respectively. The 'intrinsic' pathway is activated mainly by non-receptor stimuli, such as DNA damage, ER stress, metabolic stress, UV radiation or growth-factor deprivation. The central event in the 'intrinsic' pathway is the mitochondrial outer membrane permeabilization (MOMP), which leads to the release of cytochrome c. These two pathways converge at the level of effector caspases, such as caspase-3 and caspase-7. The third major pathway is initiated by the constituents of cytotoxic granules (e.g. Perforin and Granzyme B) that are released by CTLs (cytotoxic T-cells) and NK (natural killer) cells. Granzyme B, similarly to the caspases, cleaves its substrates after aspartic acid residues, suggesting that this protease has the ability to activate members of the caspase family directly. It is the balance between the pro-apoptotic and anti-apoptotic signals that eventually determines whether cells will undergo apoptosis, survive or proliferate. TNF family of ligands activates anti-apoptotic or cell-survival signals as well as apoptotic signals. NGF and Interleukin-3 promotes the survival, proliferation and differentiation of neurons or hematopoietic cells, respectively. Withdrawal of these growth factors leads to cell death, as described above.

Interactions and regulation (reference wiring, genes placed by orthology)
TNFSF10 activates 125441986 [TNFRSF10A_B].
125441986 [TNFRSF10A_B] activates FADD.
FASLG activates FAS.
FAS activates FADD and DAXX/125428639 [DAXX].
DAXX/125428639 [DAXX] activates MAP3K5.
MAP3K5 activates MAPK8/125427657 [JNK]/125440222 [JNK] by phosphorylation.
MAPK8/125427657 [JNK]/125440222 [JNK] inhibits BCL2L1 and BCL2 by phosphorylation.
MAPK8/125427657 [JNK]/125440222 [JNK] activates 125435155 [BID].
MAPK8/125427657 [JNK]/125440222 [JNK] activates BAD, JUN and FOS by phosphorylation.
BAD inhibits BCL2.
BCL2 inhibits BAX and BAK1.
BCL2L1 inhibits BAX and BAK1.
FOS induces expression of FAS, FASLG and BCL2L11.
JUN induces expression of FAS, FASLG and BCL2L11.
The complex of TRAF2/125427740 [TRAF2] + ERN1/ERN2 activates MAP3K5.
EIF2AK3 phosphorylates EIF2S1.
EIF2S1 activates ATF4.
ATF4 induces expression of DDIT3.
DDIT3 indirectly inhibits BCL2L1 and BCL2.
Calcium cation activates CAPN11/CAPN1/125436868 [CAPN2].
125427739 [TNF] activates TNFRSF1A.
TNFRSF1A activates the complex of FADD + TRADD and the complex of TRAF2/125427740 [TRAF2] + RIPK1 + TRADD.
TRAF2/125427740 [TRAF2] activates DAB2IP and 125444265 [MAP3K14].
DAB2IP activates MAP3K5.
125444265 [MAP3K14] activates CHUK/IKBKB/IKBKG by phosphorylation.
CHUK/IKBKB/IKBKG phosphorylates NFKBIA.
NFKBIA dissociates from NFKB1/RELA.
NFKB1/RELA induces expression of PTPN13, CFLAR, BIRC2 group (BIRC2, XIAP, BIRC5, 125426211 [BIRC5]), GADD45B/GADD45A/GADD45G, TRAF1/TRAF2/125427740 [TRAF2], BCL2L1 and BCL2A1.
The complex of CASP2 + PIDD1 activates 125435155 [BID].
CTSD group (CTSD, CTSF, CTSH, CTSL, CTSO, CTSW, 125431259 [CTSC], 125431442 [CTSC], 125444275 [CTSD], 125436656 [CTSK], 125436704 [CTSK], 125444042 [CTSK], 125432692 [CTSL], 125433084 [CTSL], 125433547 [CTSL], 125438579 [CTSS], 125436902 [CTSW], 125433696 [CTSZ], 125433928 [CTSZ]) inhibits BCL2L1, BCL2 and BIRC2 group.
CTSD group activates 125435155 [BID].
BIRC2 group inhibits CASP9, CASP3 and CASP7/125441779 [CASP7].
CASP7/125441779 [CASP7] inhibits PARP1 group (PARP1, PARP2, PARP3, PARP4) and ACTG1 group (ACTG1, ACTB, 125424584 [ACTB_G1], 125432758 [ACTB_G1], 125437841 [ACTB_G1], 125437843 [ACTB_G1]).
CASP3 inhibits SPTAN1, PARP1 group, DFFA and ACTG1 group.
CASP9 inhibits PARP1 group.
CASP9 activates CASP6, CASP3 and CASP7/125441779 [CASP7].
CASP6 inhibits LMNA group (LMNA, LMNB2, LMNB1, 125446124 [LMNB]) and ACTG1 group.
MCL1 inhibits BCL2L11.
BCL2L11 inhibits BCL2L1 and BCL2.
BCL2L11 activates BAX.
DIABLO inhibits BIRC2 group.
125445716 [SEPT4] inhibits BIRC2 group.
HTRA2 inhibits BIRC2 group.
PMAIP1 inhibits BCL2 and BCL2L1.
125426819 [CYC]/125441153 [CYC] activates CASP9.
125426819 [CYC]/125441153 [CYC] binds APAF1.
APAF1 activates CASP9.
CSF2RB activates HRAS group (HRAS, KRAS, NRAS, 125444900 [KRAS]).
CSF2RB indirectly activates PIK3CB group (PIK3CB, PIK3CA, PIK3CD, PIK3R3, PIK3R1, 125444496 [PIK3CA_B_D], 125432754 [PIK3R1_2_3]).
PIK3CB group activates Phosphatidylinositol-3,4,5-trisphosphate.
Phosphatidylinositol-3,4,5-trisphosphate activates PDPK1.
PDPK1 activates AKT3/AKT1 by phosphorylation.
AKT3/AKT1 inhibits BAD by phosphorylation.
AKT3/AKT1 activates CHUK/IKBKB/IKBKG by phosphorylation.
HRAS group activates RAF1.
RAF1 activates MAP2K2 by phosphorylation.
MAP2K2 activates MAPK3 by phosphorylation.
MAPK3 indirectly induces expression of BCL2.
125436340 [NTRK1] indirectly activates PIK3CB group and HRAS group.

Genes
PIK3CB (125437957): phosphatidylinositol 4,5-bisphosphate 3-kinase catalytic subunit beta isoform [K00922; EC 2.7.1.153]
PIK3CA (125438330): LOW QUALITY PROTEIN: phosphatidylinositol 4,5-bisphosphate 3-kinase catalytic subunit alpha isoform [K00922; EC 2.7.1.153]
125444496: phosphatidylinositol 4,5-bisphosphate 3-kinase catalytic subunit alpha isoform-like isoform X1 [K00922; EC 2.7.1.153]
PIK3CD (125445925): LOW QUALITY PROTEIN: phosphatidylinositol 4,5-bisphosphate 3-kinase catalytic subunit delta isoform [K00922; EC 2.7.1.153]
ENDOG (125441821): endonuclease G, mitochondrial [K01173]
125431259: dipeptidyl peptidase 1-like [K01275; EC 3.4.14.1]
125431442: dipeptidyl peptidase 1-like [K01275; EC 3.4.14.1]
125432692: procathepsin L-like [K01365; EC 3.4.22.15]
125433084: procathepsin L-like [K01365; EC 3.4.22.15]
125433547: procathepsin L-like [K01365; EC 3.4.22.15]
CTSL (125436651): procathepsin L isoform X1 [K01365; EC 3.4.22.15]
CTSH (125425625): pro-cathepsin H [K01366; EC 3.4.22.16]
CAPN11 (125425756): calpain-11 [K01367; EC 3.4.22.52]
CAPN1 (125443282): calpain-1 catalytic subunit [K01367; EC 3.4.22.52]
125438579: cathepsin S-like [K01368; EC 3.4.22.27]
125436656: LOW QUALITY PROTEIN: cathepsin K-like [K01371; EC 3.4.22.38]
125436704: cathepsin K-like [K01371; EC 3.4.22.38]
125444042: cathepsin K-like [K01371; EC 3.4.22.38]
CTSF (125442161): cathepsin F [K01373; EC 3.4.22.41]
CTSO (125440331): cathepsin O [K01374; EC 3.4.22.42]
CTSD (125426183): cathepsin D [K01379; EC 3.4.23.5]
125444275: cathepsin D-like [K01379; EC 3.4.23.5]
APAF1 (125440073): apoptotic protease-activating factor [K02084]
BAD (125441612): bcl2-associated agonist of cell death [K02158]
BAX (125445143): apoptosis regulator BAX [K02159]
BCL2 (125439074): apoptosis regulator Bcl-2 [K02161]
BCL2A1 (125424625): hematopoietic Bcl-2-related protein A1 [K02162]
CASP2 (125437119): caspase-2 isoform X1 [K02186; EC 3.4.22.55]
CASP3 (125439786): caspase-3 [K02187; EC 3.4.22.56]
125428639: death-associated protein 6 [K02308]
DAXX (125428644): death-associated protein 6 [K02308]
DFFA (125445977): DNA fragmentation factor, 45 kD, alpha subunit [K02310]
DFFB (125445835): DNA fragmentation factor, 40 kD, beta subunit [K02311; EC 3.-.-.-]
FADD (125427570): FAS-associated death domain protein [K02373]
PTPN13 (125439986): tyrosine-protein phosphatase non-receptor type 13 [K02374]
MCL1 (125440939): myeloid leukemia cell differntiation protein MCL-1 [K02539]
NFKB1 (125439890): nuclear factor NF-kappa-B p105 subunit [K02580]
125432754: phosphatidylinositol 3-kinase regulatory subunit beta-like [K02649]
PIK3R3 (125433242): phosphatidylinositol 3-kinase regulatory subunit gamma [K02649]
PIK3R1 (125436164): phosphatidylinositol 3-kinase regulatory subunit alpha isoform X1 [K02649]
HRAS (125426937): GTPase HRas [K02833]
RIPK1 (125439120): receptor-interacting serine/threonine-protein kinase 1 [K02861; EC 2.7.11.1]
125427739: tumor necrosis factor-like [K03156]
TNFRSF1A (125437205): tumor necrosis factor receptor superfamily member 1A [K03158]
TRADD (125443906): tumor necrosis factor receptor type 1-associated DEATH domain protein isoform X1 [K03171]
TRAF1 (125441533): TNF receptor-associated factor 1 [K03172]
125427740: TNF receptor-associated factor 1-like [K03173; EC 2.3.2.27]
TRAF2 (125441693): TNF receptor-associated factor 2 isoform X1 [K03173; EC 2.3.2.27]
125436340: high affinity nerve growth factor receptor-like [K03176; EC 2.7.10.1]
EIF2S1 (125425996): translation initiation factor 2 subunit 1 [K03237]
125436868: calpain-2 catalytic subunit [K03853; EC 3.4.22.53]
RAF1 (125429531): RAF proto-oncogene serine/threonine-protein kinase isoform X1 [K04366; EC 2.7.11.1]
MAP2K2 (125432678): dual specificity mitogen-activated protein kinase kinase 2 [K04369; EC 2.7.12.2]
MAPK3 (125444669): mitogen-activated protein kinase 3 [K04371; EC 2.7.11.24]
ATF4 (125434792): cyclic AMP-dependent transcription factor ATF-4 [K04374]
FOS (125427132): protein c-Fos [K04379]
FASLG (125433295): tumor necrosis factor ligand superfamily member 6 [K04389]
FAS (125438085): tumor necrosis factor receptor superfamily member 6 [K04390]
CASP6 (125439954): caspase-6 [K04396; EC 3.4.22.59]
CASP7 (125437375): caspase-7 isoform X1 [K04397; EC 3.4.22.60]
125441779: caspase-3-like [K04397; EC 3.4.22.60]
CASP9 (125445630): caspase-9 isoform X1 [K04399; EC 3.4.22.62]
GADD45B (125433915): growth arrest and DNA damage-inducible protein GADD45 beta [K04402]
GADD45A (125433971): growth arrest and DNA damage-inducible protein GADD45 alpha isoform X1 [K04402]
GADD45G (125437282): growth arrest and DNA damage-inducible protein GADD45 gamma isoform X1 [K04402]
MAP3K5 (125429099): mitogen-activated protein kinase kinase kinase 5 isoform X1 [K04426; EC 2.7.11.25]
125427657: mitogen-activated protein kinase 9 isoform X1 [K04440; EC 2.7.11.24]
MAPK8 (125437878): mitogen-activated protein kinase 8 isoform X1 [K04440; EC 2.7.11.24]
125440222: mitogen-activated protein kinase 10 isoform X1 [K04440; EC 2.7.11.24]
JUN (125433193): transcription factor Jun [K04448]
DDIT3 (125429441): DNA damage-inducible transcript 3 [K04452]
AKT3 (125426629): RAC-gamma serine/threonine-protein kinase [K04456; EC 2.7.11.1]
AKT1 (125426854): RAC-alpha serine/threonine-protein kinase [K04456; EC 2.7.11.1]
125444265: LOW QUALITY PROTEIN: mitogen-activated protein kinase kinase kinase 14-like [K04466; EC 2.7.11.25]
CHUK (125437877): inhibitor of nuclear factor kappa-B kinase subunit alpha [K04467; EC 2.7.11.10]
BCL2L1 (125433441): LOW QUALITY PROTEIN: bcl-2-like protein 1 [K04570]
TNFSF10 (125438099): tumor necrosis factor ligand superfamily member 10 [K04721]
125441986: tumor necrosis factor receptor superfamily member 10B-like [K04722]
CFLAR (125426206): CASP8 and FADD-like apoptosis regulator [K04724]
XIAP (125442974): E3 ubiquitin-protein ligase XIAP [K04725; EC 2.3.2.27]
125435155: BH3 interacting domain death agonist [K04726]
AIFM1 (125443094): apoptosis-inducing factor 1 [K04727; EC 1.-.-.-]
ATM (125431170): serine-protein kinase ATM [K04728; EC 2.7.11.1]
NFKBIA (125427472): NF-kappa-B inhibitor alpha [K04734]
RELA (125443366): transcription factor p65 [K04735]
CSF2RB (125435339): cytokine receptor common subunit beta [K04738]
ITPR1 (125428321): inositol 1,4,5-trisphosphate receptor type 1 isoform X1 [K04958]
ITPR2 (125434869): LOW QUALITY PROTEIN: inositol 1,4,5-trisphosphate receptor type 2 [K04959]
ITPR3 (125433368): LOW QUALITY PROTEIN: inositol 1,4,5-trisphosphate receptor type 3 [K04960]
125424584: actin, clone 302-like [K05692]
ACTG1 (125429156): actin, cytoplasmic 2 [K05692]
ACTB (125431726): actin, cytoplasmic 1 [K05692]
125432758: actin-like [K05692]
125437841: actin, clone 302-like [K05692]
125437843: actin, clone 302-like [K05692]
SPTAN1 (125441596): spectrin alpha, non-erythrocytic (fodrin) [K06114]
PDPK1 (125431736): LOW QUALITY PROTEIN: 3-phosphoinositide-dependent protein kinase 1 [K06276; EC 2.7.11.1]
IKBKB (125441474): inhibitor of nuclear factor kappa-B kinase subunit beta isoform X1 [K07209; EC 2.7.11.10]
IKBKG (125425434): NF-kappa-B essential modulator [K07210]
125427490: tubulin alpha-1D chain [K07374]
125427491: tubulin alpha-4A chain isoform X1 [K07374]
125428396: tubulin alpha-1C chain [K07374]
125429193: tubulin alpha-1A chain-like [K07374]
125433042: tubulin alpha-8 chain [K07374]
125434789: tubulin alpha-8 chain [K07374]
125434843: tubulin alpha-3 chain [K07374]
125435125: tubulin alpha-3 chain-like [K07374]
125437792: tubulin alpha-3 chain isoform X1 [K07374]
LMNB2 (125433740): lamin B [K07611]
LMNB1 (125436418): lamin B [K07611]
125446124: lamin B [K07611]
KRAS (125434327): GTPase KRas isoform X1 [K07827]
125444900: GTPase HRas-like [K07827]
NRAS (125433511): GTPase NRas [K07828]
125433696: cathepsin Z-like [K08568; EC 3.4.18.1]
125433928: cathepsin Z-like [K08568; EC 3.4.18.1]
125436902: cathepsin W-like [K08569; EC 3.4.22.-]
CTSW (125442932): cathepsin W isoform X1 [K08569; EC 3.4.22.-]
HTRA2 (125439669): serine protease HTRA2, mitochondrial [K08669; EC 3.4.21.108]
125426211: baculoviral IAP repeat-containing protein 5.1-like [K08731]
BIRC5 (125427673): baculoviral IAP repeat-containing protein 5 [K08731]
125426819: cytochrome c-like [K08738]
125441153: cytochrome c [K08738]
ERN1 (125429652): serine/threonine-protein kinase/endoribonuclease IRE1 isoform X1 [K08852; EC 2.7.11.1, 3.1.26.-]
ERN2 (125430611): serine/threonine-protein kinase/endoribonuclease IRE2 isoform X1 [K08852; EC 2.7.11.1, 3.1.26.-]
EIF2AK3 (125440475): eukaryotic translation initiation factor 2-alpha kinase 3 isoform X1 [K08860; EC 2.7.11.1]
PIDD1 (125426967): leucine-rich repeats and death domain-containing protein [K10130]
PMAIP1 (125436303): phorbol-12-myristate-13-acetate-induced protein 1 [K10131]
DIABLO (125443005): diablo IAP-binding mitochondrial protein [K10522]
PARP3 (125429584): protein mono-ADP-ribosyltransferase 3/4 [K10798; EC 2.4.2.-]
PARP4 (125431449): protein mono-ADP-ribosyltransferase 3/4 [K10798; EC 2.4.2.-]
LMNA (125441969): lamin A/C [K12641]
BAK1 (125433736): bcl-2 homologous antagonist/killer [K14021]
BIRC2 (125430428): baculoviral IAP repeat-containing protein 2 [K16060]
BCL2L11 (125424731): Bcl-2-like protein 11 [K16341]
125445716: septin 4 [K16943]
DAB2IP (125441413): disabled homolog 2-interacting protein [K19901]
PARP1 (125438919): poly [ADP-ribose] polymerase 1 [K24070; EC 2.4.2.30]
PARP2 (125445292): poly [ADP-ribose] polymerase 2 isoform X1 [K28005; EC 2.4.2.30]
